Organism: Solanum tuberosum
Source: MapMan bin assignment (Mercator4 v7, UniTato)

Genes assigned to this bin (1):
- Soltu.DM.07G000050

MapMan bin: RNA homeostasis > mRNA silencing > transacting siRNA pathway > endoribonuclease *(DCL4)
Identifier: 16.5.2.4
Parent bin: RNA homeostasis > mRNA silencing > transacting siRNA pathway
